# Redox homeostasis > singlet oxygen-induced signalling > protein lysine N-methyltransferase (SAFE1)

Organism: Zea mays
Source: MapMan bin assignment (MapMan store resource 537)

Genes assigned to this bin (2):
- LOC103636117 (fructose-bisphosphate aldolase-lysine N-methyltransferase, chloroplastic)
- LOC100193433 (uncharacterized LOC100193433)

Identifier: 10.8.3
Parent bin: Redox homeostasis > singlet oxygen-induced signalling
